Organism: Rhodovulum bhavnagarense. Proteins placed by automatic annotation (unreviewed entries).

Sub-pathway: UDP from UMP (UMPK route)
Step 1 of 1: UMP kinase (EC 2.7.4.22). Genes: pyrH (EV663_101658, A0A4R2RLA6)
  UMP + ATP = UDP + ADP [RHEA:24400]

Sub-pathway: CTP from UDP
Step 2 of 2: CTP synthase (glutamine hydrolyzing) (EC 6.3.4.2). Genes: pyrG (EV663_101156, A0A4V2SWN4)
  UTP + L-glutamine + ATP + H2O = CTP + L-glutamate + ADP + phosphate + 2 H(+) [RHEA:26426]
  UTP + NH4(+) + ATP = CTP + ADP + phosphate + 2 H(+) [RHEA:16597]
  L-glutamine + H2O = L-glutamate + NH4(+) [RHEA:15889]

Pathway: CTP biosynthesis via de novo pathway (pyrimidine metabolism) in Rhodovulum bhavnagarense.
